Dimethylallyl diphosphate biosynthesis in Sharpea azabuensis

Class: Isoprenoid biosynthesis. Proteins placed by automatic annotation (unreviewed entries).

Sub-pathway: dimethylallyl diphosphate from (2E)-4-hydroxy-3-methylbutenyl diphosphate
Step 1 of 1: 4-hydroxy-3-methylbut-2-enyl diphosphate reductase (EC 1.17.7.4). Genes: ispH (SAMN04487834_101618, A0A1H6SV54)
  isopentenyl diphosphate + 2 oxidized [2Fe-2S]-[ferredoxin] + H2O = (2E)-4-hydroxy-3-methylbut-2-enyl diphosphate + 2 reduced [2Fe-2S]-[ferredoxin] + 2 H(+) [RHEA:24488]
  dimethylallyl diphosphate + 2 oxidized [2Fe-2S]-[ferredoxin] + H2O = (2E)-4-hydroxy-3-methylbut-2-enyl diphosphate + 2 reduced [2Fe-2S]-[ferredoxin] + 2 H(+) [RHEA:24825]
